Organism: Drosophila mauritiana. Proteins placed by automatic annotation (unreviewed entries).

Sub-pathway: (S)-allantoin from urate
Step 1 of 3: factor independent urate hydroxylase (EC 1.7.3.3). Genes: LOC117150747 (A0A6P8LH58)
  urate + O2 + H2O = 5-hydroxyisourate + H2O2 [RHEA:21368]

Pathway: urate degradation (purine metabolism) in Drosophila mauritiana.
